Glycogen biosynthesis in Botrimarina hoheduenensis

Class: Glycan biosynthesis. Proteins placed by automatic annotation (unreviewed entries).

Member: glucose-1-phosphate adenylyltransferase (EC 2.7.7.27). Genes: glgC_2 (Pla111_17250, A0A5C5W7S4)
  alpha-D-glucose 1-phosphate + ATP + H(+) = ADP-alpha-D-glucose + diphosphate [RHEA:12120]
Member: starch synthase (EC 2.4.1.21). Genes: glgA (Pla111_15280, A0A5C5W9Y0)
  [(1->4)-alpha-D-glucosyl](n) + ADP-alpha-D-glucose = [(1->4)-alpha-D-glucosyl](n+1) + ADP + H(+) [RHEA:18189]
Other members. Genes: glgC_1 (Pla111_11930, A0A5C5W9M8), glgB (Pla111_04380, A0A5C5WEX9)
